Glycerol degradation via glycerol kinase pathway in Sagittula stellata E-37

Class: Polyol metabolism. Proteins placed by automatic annotation (unreviewed entries).

Sub-pathway: sn-glycerol 3-phosphate from glycerol
Step 1 of 1: glycerol kinase (EC 2.7.1.30). Genes: glpK (SSE37_12511, A3K6P1), glpK (SSE37_09763, A3K853)
  glycerol + ATP = sn-glycerol 3-phosphate + ADP + H(+) [RHEA:21644]
